Organism: Oceanobacillus oncorhynchi. Proteins placed by automatic annotation (unreviewed entries).

Sub-pathway: D-glyceraldehyde 3-phosphate and glycerone phosphate from D-glucose
Step 2 of 4: glucose-6-phosphate isomerase (EC 5.3.1.9). Genes: pgi (BN997_01327, A0A0A1MNY8)
  alpha-D-glucose 6-phosphate = beta-D-fructose 6-phosphate [RHEA:11816]
Step 3 of 4: diphosphate--fructose-6-phosphate 1-phosphotransferase (EC 2.7.1.90). Genes: pfp_2 (BN997_01975, A0A0A1MR62)
  beta-D-fructose 6-phosphate + diphosphate = beta-D-fructose 1,6-bisphosphate + phosphate + H(+) [RHEA:13613]
Step 3 of 4: 6-phosphofructokinase (EC 2.7.1.11). Genes: pfkA (BN997_04436, A0A0A1MYP3)
  beta-D-fructose 6-phosphate + ATP = beta-D-fructose 1,6-bisphosphate + ADP + H(+) [RHEA:16109]
Step 4 of 4: fructose-bisphosphate aldolase (EC 4.1.2.13). Genes: fda (BN997_00335, A0A0A1MN57)
  beta-D-fructose 1,6-bisphosphate = D-glyceraldehyde 3-phosphate + dihydroxyacetone phosphate [RHEA:14729]

Sub-pathway: D-glyceraldehyde 3-phosphate from glycerone phosphate
Step 1 of 1: triose-phosphate isomerase (EC 5.3.1.1). Genes: tpiA (BN997_01162, A0A0A1ME65), pgk (BN997_01547, A0A0A1MPM8)
  D-glyceraldehyde 3-phosphate = dihydroxyacetone phosphate [RHEA:18585]

Sub-pathway: pyruvate from D-glyceraldehyde 3-phosphate
Step 2 of 5: phosphoglycerate kinase (EC 2.7.2.3). Genes: pgk (BN997_01161, A0A0A1MNZ0)
  (2R)-3-phosphoglycerate + ATP = (2R)-3-phospho-glyceroyl phosphate + ADP [RHEA:14801]
Step 3 of 5: phosphoglycerate mutase (2,3-diphosphoglycerate-dependent) (EC 5.4.2.11); phosphoglycerate mutase (2,3-diphosphoglycerate-independent) (EC 5.4.2.12). Genes: gpmI (BN997_01163, A0A0A1MNK7), gpmA_2 (BN997_01887, A0A0A1MQW9)
  (2R)-2-phosphoglycerate = (2R)-3-phosphoglycerate [RHEA:15901]
Step 4 of 5: phosphopyruvate hydratase (EC 4.2.1.11). Genes: eno (BN997_01164, A0A0A1M7T0)
  (2R)-2-phosphoglycerate = phosphoenolpyruvate + H2O [RHEA:10164]
Step 5 of 5: pyruvate kinase (EC 2.7.1.40). Genes: pyk (BN997_04435, A0A0A1N0J8)
  pyruvate + ATP = phosphoenolpyruvate + ADP + H(+) [RHEA:18157]

Not placed at a step:
Other members. Genes: BN997_03277 (A0A0A1MDE5), pfp_1 (BN997_01052, A0A0A1MN61)

Pathway: glycolysis (carbohydrate degradation) in Oceanobacillus oncorhynchi.
